A KEGG organism pathway
Organism: Polistes canadensis (Eukaryotes > Animals > Insects > Hymenoptera)
The steps and any description are KEGG's general ones. This genome's genes are matched to them by orthology.

Reaction sequence 1 (genes listed for only part of it):
1) Palmitoyl-CoA => 3-Dehydrosphinganine. Reaction R01281. No gene is listed for this step.
2) 3-Dehydrosphinganine => Sphinganine. Sphinganine + NADP+ <=> 3-Dehydrosphinganine + NADPH + H+ (R02978, EC 1.1.1.102). Catalysed by 3-dehydrosphinganine reductase: Kdsr (106785869).
3) Sphinganine => Dihydroceramide. Reaction R06517. No gene is listed for this step.
4) Dihydroceramide => N-Acylsphingosine. Dihydroceramide + 2 Ferrocytochrome b5 + Oxygen + 2 H+ <=> N-Acylsphingosine + 2 Ferricytochrome b5 + 2 H2O (R06519, EC 1.14.19.17). Catalysed by sphingolipid 4-desaturase/C4-monooxygenase: ifc (106789465).
5) N-Acylsphingosine => Sphingosine. N-Acylsphingosine + H2O <=> Fatty acid + Sphingosine (R01494, EC 3.5.1.23). Catalysed by alkaline ceramidase: bwa (106788972); neutral ceramidase: CDase (106793706).

Reaction sequence 2:
1) Sphingosine => Sphingosine 1-phosphate. Sphingosine + ATP <=> Sphingosine 1-phosphate + ADP (R01926, EC 2.7.1.91). Catalysed by sphingosine kinase: Sk2 (106785800).
2) Sphingosine 1-phosphate => Ethanolamine phosphate. Sphingosine 1-phosphate <=> Ethanolamine phosphate + Hexadecenal (R06516, EC 4.1.2.27). Catalysed by sphinganine-1-phosphate aldolase: Sply (106789950).

Further reactions:
* N-Acylsphingosine => Glucosylceramide. UDP-glucose + N-Acylsphingosine <=> UDP + Glucosylceramide (R01497, EC 2.4.1.80). Catalysed by ceramide glucosyltransferase: GlcT (106783982).
* Dihydroceramide => Sphinganine. Dihydroceramide + H2O <=> Fatty acid + Sphinganine (R06518, EC 3.5.1.23). Catalysed by neutral ceramidase: CDase.
* Sphinganine => Sphinganine 1-phosphate. ATP + Sphinganine <=> ADP + Sphinganine 1-phosphate (R02976, EC 2.7.1.91). Catalysed by sphingosine kinase: Sk2.
* Sphinganine 1-phosphate => Ethanolamine phosphate. Sphinganine 1-phosphate <=> Ethanolamine phosphate + Hexadecanal (R02464, EC 4.1.2.27). Catalysed by sphinganine-1-phosphate aldolase: Sply.
* Sphinganine 1-phosphate => Sphinganine. Sphinganine 1-phosphate + H2O <=> Sphinganine + Orthophosphate (R06520, EC 3.1.3.4). Catalysed by phospholipid phosphatase: 106784955; sphingosine-1-phosphate phosphatase 1: 106788831.
* Phytoceramide => Phytosphingosine. Phytoceramide + H2O <=> Fatty acid + Phytosphingosine (R06528, EC 3.5.1.23). Catalysed by neutral ceramidase: CDase.
* N-Acylsphingosine => Ceramide 1-phosphate. ATP + N-Acylsphingosine <=> ADP + Ceramide 1-phosphate (R01495, EC 2.7.1.138). Catalysed by ceramide kinase: Cerk (106789375).
* Ceramide 1-phosphate => N-Acylsphingosine. Ceramide 1-phosphate + H2O <=> N-Acylsphingosine + Orthophosphate (R06522, EC 3.1.3.4). Catalysed by phospholipid phosphatase: 106784955; sphingosine-1-phosphate phosphatase 1: 106788831.
* N-Acylsphingosine => Ceramide phosphoethanolamine. CDP-ethanolamine + N-Acylsphingosine <=> CMP + Ceramide phosphoethanolamine (R01503, EC 2.7.8.48). Catalysed by ceramide phosphoethanolamine synthase: Cpes (106793553).
* Sphingomyelin => N-Acylsphingosine. Sphingomyelin + H2O <=> N-Acylsphingosine + Choline phosphate (R02541, EC 3.1.4.12). Catalysed by sphingomyelin phosphodiesterase 2: nSMase (106791475); sphingomyelin phosphodiesterase 4: 106789490.
* N-Acylsphingosine <=> Sphingomyelin. N-Acylsphingosine + Phosphatidylcholine <=> Sphingomyelin + 1,2-Diacyl-sn-glycerol (R08969, EC 2.7.8.27). Catalysed by sphingomyelin synthase / ceramide phosphoethanolamine synthase / phosphatidylethanolamine phospholipase C: 106793971.
* N-Acylsphingosine => Ceramide phosphoethanolamine. Phosphatidylethanolamine + N-Acylsphingosine <=> Ceramide phosphoethanolamine + 1,2-Diacyl-sn-glycerol (R13541, EC 2.7.8.48). Catalysed by sphingomyelin synthase / ceramide phosphoethanolamine synthase / phosphatidylethanolamine phospholipase C: 106793971; ceramide phosphoethanolamine synthase / phosphatidylethanolamine phospholipase C: SMSr (106792624).
* Glucosylceramide => N-Acylsphingosine. Glucosylceramide + H2O <=> D-Glucose + N-Acylsphingosine (R01498, EC 3.2.1.45). Catalysed by glucosylceramidase: 106793042.
* Lactosylceramide => Glucosylceramide. Lactosylceramide + H2O <=> Glucosylceramide + D-Galactose (R03355, EC 3.2.1.23). Catalysed by beta-galactosidase: 106786053.
* Gangliotriaosylceramide-II3 sulfate => Lactosylceramide sulfate. Gangliotriaosylceramide-II3 sulfate + H2O <=> Lactosylceramide sulfate + N-Acetyl-D-galactosamine (R12963, EC 3.2.1.52). Catalysed by hexosaminidase: 106789613, Hexo1 (106792133).
* Sphingosine 1-phosphate => Sphingosine. Sphingosine 1-phosphate + H2O <=> Sphingosine + Orthophosphate (R06521, EC 3.1.3.4). Catalysed by phospholipid phosphatase: 106784955; sphingosine-1-phosphate phosphatase 1: 106788831.
* Globoside => alpha-D-Galactosyl-(1->4)-beta-D-galactosyl-(1->4)-beta-D-glucosyl-(1<->1)-ceramide. alpha-D-Galactosyl-(1->4)-beta-D-galactosyl-(1->4)-beta-D-glucosyl-(1<->1)-ceramide + N-Acetyl-D-galactosamine <=> Globoside + H2O (R04184, EC 3.2.1.52). Catalysed by hexosaminidase: 106789613, Hexo1.
* D-Galactosyl-N-acetyl-D-galactosaminyl-(N-acetylneuraminyl)-D-galactosyl-D-glucosylceramide => N-Acetyl-D-galactosaminyl-(N-acetylneuraminyl)-D-galactosyl-D-glucosylceramide. D-Galactosyl-N-acetyl-D-galactosaminyl-(N-acetylneuraminyl)-D-galactosyl-D-glucosylceramide + H2O <=> N-Acetyl-D-galactosaminyl-(N-acetylneuraminyl)-D-galactosyl-D-glucosylceramide + D-Galactose (R04633, EC 3.2.1.23). Catalysed by beta-galactosidase: 106786053.
* N-Acetyl-D-galactosaminyl-(N-acetylneuraminyl)-D-galactosyl-D-glucosylceramide => GM3. N-Acetyl-D-galactosaminyl-(N-acetylneuraminyl)-D-galactosyl-D-glucosylceramide + H2O <=> GM3 + N-Acetyl-D-galactosamine (R04586, EC 3.2.1.52). Catalysed by hexosaminidase: 106789613, Hexo1.
* GA1 => GA2. GA1 + H2O <=> GA2 + D-Galactose (R05112, EC 3.2.1.23). Catalysed by beta-galactosidase: 106786053.
* GA2 => Lactosylceramide. GA2 + H2O <=> Lactosylceramide + N-Acetyl-D-galactosamine (R03492, EC 3.2.1.52). Catalysed by hexosaminidase: 106789613, Hexo1.
* D-Glucosylsphingosine => Sphingosine. D-Glucosylsphingosine + H2O <=> D-Glucose + Sphingosine (R13178, EC 3.2.1.45). Catalysed by glucosylceramidase: 106793042.

Other genes on the map:
* Sap-r (106787485): saposin [K12382]

Name of this pathway: Sphingolipid metabolism - Polistes canadensis
KEGG pathway pcf00600
Class: Metabolism > Lipid metabolism

Modules complete in this genome:
* Sphingosine biosynthesis (M00099)
* Sphingosine degradation (M00100)
* Ceramide biosynthesis (M00094)
